EMBL GEMs Amycolatopsis jejuensis NRRL B 24427: Nucleotide Salvage Pathway
Organism: Amycolatopsis jejuensis NRRL B 24427
102 reactions and 97 genes.
The model file names no subsystems; reactions are grouped by the subsystem or pathway that their identifiers have in BiGG, VMH, KEGG or MetaCyc, so a group may be only a fragment of its pathway.

1. Adenosine deaminase, EC 3.5.4.4
   Adenosine + H+ + H2O -> Inosine + Ammonium  (cytosol)
   Genes: WP_033295165.1 or WP_084144626.1

2. Inosine hydrolase, EC 3.2.2.8
   H2O + Inosine -> Hypoxanthine + D-Ribose  (cytosol)
   Genes: WP_033291956.1 or WP_051791031.1

3. Hypoxanthine dehydrogenase, EC 1.17.1.4
   H2O + Hypoxanthine + NAD+ -> H+ + NADH + Xanthine  (cytosol)
   Genes: WP_033294087.1 or WP_033294756.1 or WP_033294938.1 or WP_084145337.1 or (WP_033292555.1 and WP_084145331.1) or (WP_033296174.1 and WP_051791369.1 and WP_051791374.1) or (WP_033296174.1 and WP_051791374.1 and WP_051793240.1)

4. Purine-nucleoside phosphorylase (Xanthosine), EC 2.4.2.1
   Phosphate + Xanthosine <-> Alpha-D-Ribose 1-phosphate + Xanthine  (cytosol)
   Genes: WP_033295959.1

5. Purine-nucleoside phosphorylase (Adenosine), EC 2.4.2.1
   Adenosine + Phosphate <-> Adenine + Alpha-D-Ribose 1-phosphate  (cytosol)
   Genes: WP_033295959.1

6. Adenine deaminase, EC 3.5.4.2
   Adenine + H+ + H2O -> Hypoxanthine + Ammonium  (cytosol)
   Genes: WP_033292558.1 or WP_033296332.1 or WP_051792138.1

7. Hypoxanthine phosphoribosyltransferase (Hypoxanthine), EC 2.4.2.8
   Hypoxanthine + 5-Phospho-alpha-D-ribose 1-diphosphate -> IMP + Diphosphate  (cytosol)
   Genes: WP_033292892.1 or WP_033292945.1

8. Purine-nucleoside phosphorylase (Inosine), EC 2.4.2.15
   Inosine + Phosphate <-> Hypoxanthine + Alpha-D-Ribose 1-phosphate  (cytosol)
   Genes: WP_033295959.1

9. Purine-nucleoside phosphorylase (Deoxyinosine), EC 2.4.2.4
   Deoxyinosine + Phosphate <-> 2-Deoxy-D-ribose 1-phosphate + Hypoxanthine  (cytosol)
   Genes: WP_033295959.1

10. Purine-nucleoside phosphorylase (Deoxyadenosine), EC 2.4.2.1
   Deoxyadenosine + Phosphate <-> 2-Deoxy-D-ribose 1-phosphate + Adenine  (cytosol)
   Genes: WP_033295959.1

11. Purine-nucleoside phosphorylase (Deoxyguanosine), EC 2.4.2.4
   Deoxyguanosine + Phosphate <-> 2-Deoxy-D-ribose 1-phosphate + Guanine  (cytosol)
   Genes: WP_033295959.1

12. Thymidine phosphorylase, EC 2.4.2.4
   Phosphate + Thymidine <-> 2-Deoxy-D-ribose 1-phosphate + Thymine  (cytosol)
   Genes: WP_033295167.1

13. Guanine deaminase, EC 3.5.4.3
   Guanine + H+ + H2O -> Ammonium + Xanthine  (cytosol)
   Genes: WP_033288816.1 or WP_033289368.1 or WP_033290654.1 or WP_033294271.1

14. Xanthine dehydrogenase, EC 1.17.1.4
   H2O + NAD+ + Xanthine -> H+ + NADH + Urate  (cytosol)
   Genes: WP_033290871.1 or WP_033294087.1 or WP_033294756.1 or WP_033294938.1 or WP_084145337.1 or (WP_033292555.1 and WP_084145331.1) or (WP_033296174.1 and WP_051791369.1 and WP_051791374.1) or (WP_033296174.1 and WP_051791374.1 and WP_051793240.1)

15. Xanthine phosphoribosyltransferase, EC 2.4.2.8
   5-Phospho-alpha-D-ribose 1-diphosphate + Xanthine -> Diphosphate + Xanthosine 5'-phosphate  (cytosol)
   Genes: WP_033292945.1

16. Guanine phosphoribosyltransferase, EC 2.4.2.8
   Guanine + 5-Phospho-alpha-D-ribose 1-diphosphate -> GMP + Diphosphate  (cytosol)
   Genes: WP_033290614.1 or WP_033292945.1

17. Guanylate kinase (GMP:ATP), EC 2.7.4.8
   ATP + GMP <-> ADP + GDP  (cytosol)
   Genes: WP_033291675.1

18. Purine-nucleoside phosphorylase (Guanosine), EC 2.4.2.15
   Guanosine + Phosphate <-> Guanine + Alpha-D-Ribose 1-phosphate  (cytosol)
   Genes: WP_033295959.1

19. Adenine phosphoribosyltransferase, EC 2.4.2.8
   Adenine + 5-Phospho-alpha-D-ribose 1-diphosphate -> AMP + Diphosphate  (cytosol)
   Genes: WP_033290614.1 or WP_033293542.1

20. Adenylate kinase, EC 2.7.4.3
   AMP + ATP <-> 2 ADP  (cytosol)
   Genes: WP_033291198.1

21. Adentylate kinase (GTP), EC 2.7.4.4
   AMP + GTP <-> ADP + GDP  (cytosol)
   Genes: WP_033291198.1

22. Adenylate cyclase, EC 4.6.1.1
   ATP -> CAMP + Diphosphate  (cytosol)
   Genes: WP_033288236.1 or WP_033290879.1 or WP_033291485.1 or WP_051791976.1 or WP_084144933.1

23. 3',5'-cyclic-nucleotide phosphodiesterase, EC 3.1.4.53
   CAMP + H2O -> AMP + H+  (cytosol)
   Genes: WP_033287780.1 or WP_033291150.1

24. Adenosine kinase, EC 2.7.1.74
   Adenosine + ATP -> ADP + AMP + H+  (cytosol)
   Genes: WP_051792964.1

25. ADPribose diphosphatase, EC 3.6.1.13
   ADPribose + H2O -> AMP + 2 H+ + Alpha-D-Ribose 5-phosphate  (cytosol)
   Genes: WP_033288473.1 or WP_033293873.1 or WP_033294360.1 or WP_033295101.1 or WP_033295584.1

26. Ap4A synthetase, EC 2.7.7
   2 ATP + H+ -> P1,P4-Bis(5'-adenosyl) tetraphosphate + Diphosphate  (cytosol)
   Genes: WP_033293048.1

27. Ap4A hydrolase, EC 3.6.1.41
   P1,P4-Bis(5'-adenosyl) tetraphosphate + H2O -> 2 ADP + 2 H+  (cytosol)
   Genes: WP_033293564.1

28. ATP amine hydrolysis (spontaneous), EC 3.5.4.18
   ATP + H+ + H2O -> ITP + Ammonium  (cytosol)
   Genes: none (spontaneous)

29. Adentylate kinase (ITP)
   AMP + ITP <-> ADP + IDP  (cytosol)
   Genes: WP_033291198.1

30. Nucleoside-triphosphatase (ITP), EC 3.6.1.5
   H2O + ITP -> H+ + IDP + Phosphate  (cytosol)
   Genes: WP_033293946.1

31. Nucleoside triphosphate pyrophosphorylase (itp), EC 3.6.1.8
   H2O + ITP -> H+ + IMP + Diphosphate  (cytosol)
   Genes: WP_084144715.1

32. Cytosine deaminase, EC 3.5.4.1
   Cytosine + H+ + H2O -> Ammonium + Uracil  (cytosol)
   Genes: WP_033292840.1 or WP_033293037.1 or WP_051791279.1

33. Pyrimidine oxygenase
   H+ + NADH + O2 + Uracil -> NAD+ + Ureidoacrylate peracid  (cytosol)
   Genes: (WP_033290243.1 and WP_084145520.1) or (WP_033294116.1 and WP_084145520.1)

34. Peroxyureidoacrylate hydrolase, EC 3.5.1.110
   H2O + Ureidoacrylate peracid -> Carbamate + H+ + Peroxyaminoacrylate  (cytosol)
   Genes: WP_033289008.1

35. Carbamate deaminase, EC 4.2.1.104
   Carbamate + 2 H+ -> CO2 + Ammonium  (cytosol)
   Genes: none (spontaneous)

36. Peroxyaminoacrylate reductase
   NADH + Peroxyaminoacrylate -> 3-Aminoacrylate + H2O + NAD+  (cytosol)
   Genes: WP_051792563.1

37. 3-aminoacrylate hydrolase, EC 3.5.1.-
   3-Aminoacrylate + H+ + H2O -> Malonate semialdehyde + Ammonium  (cytosol)
   Genes: WP_033288203.1 or WP_033288585.1

38. Uracil phosphoribosyltransferase, EC 2.4.2.9
   5-Phospho-alpha-D-ribose 1-diphosphate + Uracil -> Diphosphate + UMP  (cytosol)
   Genes: WP_033289849.1 or WP_033291668.1 or WP_033295950.1

39. 5'-nucleotidase (UMP), EC 3.1.3.5
   H2O + UMP -> Phosphate + Uridine  (cytosol)
   Genes: WP_084145210.1

40. Uridine kinase  ATPUridine, EC 2.7.1.48
   ATP + Uridine -> ADP + H+ + UMP  (cytosol)
   Genes: WP_033290008.1

41. UMP kinase, EC 2.7.4.4
   ATP + UMP <-> ADP + UDP  (cytosol)
   Genes: WP_033294351.1 or WP_033295419.1

42. Uridine kinase (GTP:Uridine), EC 2.7.1.48
   GTP + Uridine -> GDP + H+ + UMP  (cytosol)
   Genes: WP_033290008.1

43. Cytidine deaminase, EC 3.5.4.5
   Cytidine + H+ + H2O -> Ammonium + Uridine  (cytosol)
   Genes: WP_084145603.1

44. ATP:cytidine 5'-phosphotransferase, EC 2.7.1.48
   ATP + Cytidine -> ADP + CMP + H+  (cytosol)
   Genes: WP_033290008.1

45. Cytidine kinase (GTP), EC 2.7.1.48
   Cytidine + GTP -> CMP + GDP + H+  (cytosol)
   Genes: WP_033290008.1

46. Cytidylate kinase (CMP), EC 2.7.4.25
   ATP + CMP <-> ADP + CDP  (cytosol)
   Genes: WP_033294351.1

47. Nucleoside-diphosphate kinase (ATP:CDP), EC 2.7.4.6
   ATP + CDP <-> ADP + CTP  (cytosol)
   Genes: WP_033290578.1 or WP_033292911.1

48. Nucleoside-triphosphatase (CTP), EC 3.6.1.5
   CTP + H2O -> CDP + H+ + Phosphate  (cytosol)
   Genes: WP_033293946.1

49. Ribonucleoside-diphosphate reductase (CDP), EC 1.17.4.1
   CDP + Reduced thioredoxin -> DCDP + H2O + Oxidized thioredoxin  (cytosol)
   Genes: WP_033291622.1 or WP_033292693.1 or WP_033293380.1 or (WP_033292715.1 and WP_033292716.1)

50. Cytidylate kinase (dCMP), EC 2.7.4.25
   ATP + DCMP <-> ADP + DCDP  (cytosol)
   Genes: WP_033294351.1

51. Nucleoside-diphosphate kinase (ATP:dCDP), EC 2.7.4.6
   ATP + DCDP <-> ADP + DCTP  (cytosol)
   Genes: WP_033290578.1 or WP_033292911.1

52. DCTP deaminase, EC 3.5.4.13
   DCTP + H+ + H2O -> DUTP + Ammonium  (cytosol)
   Genes: WP_033289973.1

53. DUTP diphosphatase, EC 3.6.1.23
   DUTP + H2O -> DUMP + H+ + Diphosphate  (cytosol)
   Genes: WP_033291578.1 or WP_033293873.1 or WP_084144678.1

54. 5'-nucleotidase (dUMP), EC 3.1.3.89
   DUMP + H2O -> Deoxyuridine + Phosphate  (cytosol)
   Genes: WP_084145210.1

55. Deoxyuridine kinase (ATP:Deoxyuridine), EC 2.7.1.21
   ATP + Deoxyuridine -> ADP + DUMP + H+  (cytosol)
   Genes: WP_033287983.1

56. Thymidylate synthase, EC 2.1.1.45
   DUMP + 5,10-Methylenetetrahydrofolate -> 7,8-Dihydrofolate + DTMP  (cytosol)
   Genes: WP_033288558.1 or WP_033288979.1 or WP_033292380.1

57. DTMP kinase, EC 2.7.4.9
   ATP + DTMP <-> ADP + DTDP  (cytosol)
   Genes: WP_033293822.1 or WP_084145349.1

58. Nucleoside-diphosphate kinase (ATP:dTDP), EC 2.7.4.6
   ATP + DTDP <-> ADP + DTTP  (cytosol)
   Genes: WP_033290578.1 or WP_033292911.1

59. Nucleoside triphosphate pyrophosphorylase (dttp), EC 3.6.1.19
   DTTP + H2O -> DTMP + H+ + Diphosphate  (cytosol)
   Genes: WP_033293873.1 or WP_084144678.1

60. 5'-nucleotidase (dTMP), EC 3.1.3.89
   DTMP + H2O -> Phosphate + Thymidine  (cytosol)
   Genes: WP_084145210.1

61. Thymidine kinase (ATP:thymidine), EC 2.7.1.21
   ATP + Thymidine -> ADP + DTMP + H+  (cytosol)
   Genes: WP_033287983.1

62. Nucleoside-diphosphate kinase (ATP:dUDP), EC 2.7.4.6
   ATP + DUDP <-> ADP + DUTP  (cytosol)
   Genes: WP_033290578.1 or WP_033292911.1

63. Nucleoside triphosphate pyrophosphorylase (dctp), EC 3.6.1.65
   DCTP + H2O -> DCMP + H+ + Diphosphate  (cytosol)
   Genes: WP_033293794.1 or WP_033293873.1 or WP_084144678.1

64. Nucleoside triphosphate pyrophosphorylase (ctp), EC 3.6.1.8
   CTP + H2O -> CMP + H+ + Diphosphate  (cytosol)
   Genes: WP_033293794.1 or WP_084144678.1

65. Deoxyadenosine deaminase, EC 3.5.4.4
   Deoxyadenosine + H+ + H2O -> Deoxyinosine + Ammonium  (cytosol)
   Genes: WP_084144626.1

66. Diguanylate cyclase
   2 GTP -> 2 Diphosphate + Cyclic diguanosine monophosphate  (cytosol)
   Genes: WP_033288687.1 or WP_033290037.1 or WP_033291150.1 or WP_033291440.1 or WP_033294761.1 or WP_033295966.1 or WP_051790971.1 or WP_051791447.1 or WP_051792851.1 or WP_084145055.1

67. GTP diphosphohydrolase, EC 3.6.1.5
   GTP + 2 H2O -> GMP + 2 H+ + 2 Phosphate  (cytosol)
   Genes: WP_033293541.1

68. GTP amine hydrolysis (spontaneous)
   GTP + H+ + H2O -> Ammonium + XTP  (cytosol)
   Genes: none (spontaneous)

69. Nucleoside triphosphate pyrophosphorylase (xtp), EC 3.6.1.66
   H2O + XTP -> H+ + Diphosphate + Xanthosine 5'-phosphate  (cytosol)
   Genes: WP_084144715.1

70. Guanylate cyclase, EC 4.6.1.2
   GTP -> 3',5'-Cyclic GMP + Diphosphate  (cytosol)
   Genes: WP_033291485.1

71. 3',5'-cyclic-nucleotide phosphodiesterase, EC 3.1.4.35
   3',5'-Cyclic GMP + H2O -> GMP + H+  (cytosol)
   Genes: WP_033287780.1 or WP_033291150.1

72. Linear diguanylate phosphodiesterase
   H2O + 5-Phosphoguanylyl(3->5)guanosine -> 2 GMP + H+  (cytosol)

73. Nucleoside-diphosphate kinase (ATP:GDP), EC 2.7.4.6
   ATP + GDP <-> ADP + GTP  (cytosol)
   Genes: WP_033290578.1 or WP_033292911.1

74. Nucleoside-diphosphate kinase (ATP:UDP), EC 2.7.4.6
   ATP + UDP <-> ADP + UTP  (cytosol)
   Genes: WP_033290578.1 or WP_033292911.1

75. Nucleoside triphosphate pyrophosphorylase (utp), EC 3.6.1.8
   H2O + UTP -> H+ + Diphosphate + UMP  (cytosol)
   Genes: WP_084144678.1

76. Ribonucleoside-triphosphate reductase (UTP) (flavodoxin)
   UTP + Flavodoxin (reduced) - obsolete -> DUTP + H2O + Flavodoxin (oxidized) - obsolete  (cytosol)

77. Nicotinate-nucleotide adenylyltransferase, EC 2.7.7.18
   ATP + H+ + Nicotinate D-ribonucleotide <-> Deamino-NAD+ + Diphosphate  (cytosol)
   Genes: WP_033295101.1 or WP_084144976.1

78. 5'-nucleotidase (XMP), EC 3.1.3.5
   H2O + Xanthosine 5'-phosphate -> Phosphate + Xanthosine  (periplasm)
   Genes: WP_033289961.1

79. 5'-nucleotidase (IMP), EC 3.1.3.5
   H2O + IMP -> Inosine + Phosphate  (periplasm)
   Genes: WP_033289961.1

80. 5'-nucleotidase (UMP), EC 3.1.3.5
   H2O + UMP -> Phosphate + Uridine  (periplasm)
   Genes: WP_033289961.1

81. 5'-nucleotidase (dCMP), EC 3.1.3.89
   DCMP + H2O -> Deoxycytidine + Phosphate  (periplasm)
   Genes: WP_033289961.1

82. 5'-nucleotidase (CMP), EC 3.1.3.91
   CMP + H2O -> Cytidine + Phosphate  (periplasm)
   Genes: WP_033289961.1

83. 5'-nucleotidase (dTMP), EC 3.1.3.89
   DTMP + H2O -> Phosphate + Thymidine  (periplasm)
   Genes: WP_033289961.1

84. 5'-nucleotidase (dAMP), EC 3.1.3.89
   DAMP + H2O -> Deoxyadenosine + Phosphate  (periplasm)
   Genes: WP_033289961.1

85. 5'-nucleotidase (AMP), EC 3.1.3.5
   AMP + H2O -> Adenosine + Phosphate  (periplasm)
   Genes: WP_033289961.1

86. 5'-nucleotidase (dGMP), EC 3.1.3.89
   DGMP + H2O -> Deoxyguanosine + Phosphate  (periplasm)
   Genes: WP_033289961.1

87. 5'-nucleotidase (GMP), EC 3.1.3.5
   GMP + H2O -> Guanosine + Phosphate  (periplasm)
   Genes: WP_033289961.1

88. Nucleoside-triphosphatase (GTP), EC 3.6.5.6
   GTP + H2O -> GDP + H+ + Phosphate  (cytosol)
   Genes: WP_033293946.1

89. Nucleoside triphosphate pyrophosphorylase (gtp), EC 3.6.1.8
   GTP + H2O -> GMP + H+ + Diphosphate  (cytosol)
   Genes: WP_033291430.1 or WP_084144678.1

90. Nucleoside triphosphate pyrophosphorylase (atp), EC 3.6.1.8
   ATP + H2O -> AMP + H+ + Diphosphate  (cytosol)
   Genes: WP_084144678.1

91. Nucleoside triphosphate tripolyhydrolase
   GTP + H2O -> Guanosine + Inorganic triphosphate  (cytosol)
   Genes: WP_033290488.1

92. Ribonucleoside-diphosphate reductase (ADP), EC 1.17.4.1
   ADP + Reduced thioredoxin -> DADP + H2O + Oxidized thioredoxin  (cytosol)
   Genes: WP_033291622.1 or WP_033292693.1 or WP_033293380.1 or (WP_033292715.1 and WP_033292716.1)

93. Deoxyadenylate kinase, EC 2.7.4.3
   ATP + DAMP <-> ADP + DADP  (cytosol)
   Genes: WP_033291429.1

94. Nucleoside-diphosphate kinase (ATP:dADP), EC 2.7.4.6
   ATP + DADP <-> ADP + DATP  (cytosol)
   Genes: WP_033290578.1 or WP_033292911.1

95. Nucleoside triphosphate pyrophosphorylase (datp), EC 3.6.1.19
   DATP + H2O -> DAMP + H+ + Diphosphate  (cytosol)
   Genes: WP_033293873.1 or WP_084144678.1

96. Ribonucleoside-diphosphate reductase (GDP), EC 1.17.4.1
   GDP + Reduced thioredoxin -> DGDP + H2O + Oxidized thioredoxin  (cytosol)
   Genes: WP_033291622.1 or WP_033292693.1 or WP_033293380.1 or (WP_033292715.1 and WP_033292716.1)

97. Deoxyguanylate kinase (dGMP:ATP), EC 2.7.4.8
   ATP + DGMP <-> ADP + DGDP  (cytosol)
   Genes: WP_033291675.1

98. Nucleoside-diphosphate kinase (ATP:dGDP), EC 2.7.4.6
   ATP + DGDP <-> ADP + DGTP  (cytosol)
   Genes: WP_033290578.1 or WP_033292911.1

99. Nucleoside triphosphate pyrophosphorylase (dgtp), EC 3.6.1.19
   DGTP + H2O -> DGMP + H+ + Diphosphate  (cytosol)
   Genes: WP_033291430.1 or WP_084144678.1

100. Nucleoside triphosphate tripolyhydrolase, EC 3.1.5.1
   DGTP + H2O -> Deoxyguanosine + Inorganic triphosphate  (cytosol)
   Genes: WP_033290488.1

101. Ribonucleoside-diphosphate reductase (UDP), EC 1.17.4.1
   Reduced thioredoxin + UDP -> DUDP + H2O + Oxidized thioredoxin  (cytosol)
   Genes: WP_033291622.1 or WP_033292693.1 or WP_033293380.1 or (WP_033292715.1 and WP_033292716.1)

102. Xanthosine hydrolase, EC 3.2.2.1
   H2O + Xanthosine -> D-Ribose + Xanthine  (cytosol)
   Genes: WP_033291956.1 or WP_051791031.1